Organism: [Clostridium] leptum DSM 753. Proteins placed by automatic annotation (unreviewed entries).

Sub-pathway: UDP-alpha-D-glucuronate from UDP-alpha-D-glucose
Step 1 of 1: UDP-glucose 6-dehydrogenase (EC 1.1.1.22). Genes: CH238_02270 (A7VWT8)
  UDP-alpha-D-glucose + 2 NAD(+) + H2O = UDP-alpha-D-glucuronate + 2 NADH + 3 H(+) [RHEA:23596]

Pathway: UDP-alpha-D-glucuronate biosynthesis (nucleotide-sugar biosynthesis) in [Clostridium] leptum DSM 753.
